Organism: Antarcticibacterium arcticum. Proteins placed by automatic annotation (unreviewed entries).

Sub-pathway: 1-deoxy-D-xylulose 5-phosphate from D-glyceraldehyde 3-phosphate and pyruvate
Step 1 of 1: 1-deoxy-D-xylulose-5-phosphate synthase (EC 2.2.1.7). Genes: dxs (FK178_13215, A0A5B8YLM0)
  D-glyceraldehyde 3-phosphate + pyruvate + H(+) = 1-deoxy-D-xylulose 5-phosphate + CO2 [RHEA:12605]

Pathway: 1-deoxy-D-xylulose 5-phosphate biosynthesis (metabolic intermediate biosynthesis) in Antarcticibacterium arcticum.
